EMBL GEMs Amphritea japonica ATCC BAA 1530 JAMM 1866: Fatty acid activation
Organism: Amphritea japonica ATCC BAA 1530 JAMM 1866
3 reactions and 2 genes.
The model file names no subsystems; reactions are grouped by the subsystem or pathway that their identifiers have in BiGG, VMH, KEGG or MetaCyc, so a group may be only a fragment of its pathway.

reaction | equation | compartment | EC | gene rule | PMID
Fatty acid  CoA ligase  hexadecanoate | ATP + CoA + Hexadecanoate (n-C16:0) → AMP + Palmitoyl-CoA (n-C16:0CoA) + Diphosphate | cytosol | 6.2.1.3 | WP_019620075.1 or WP_019620588.1 | -
Fatty acid  CoA ligase  hexadecenoate | ATP + CoA + Hexadecenoate (n-C16:1) → AMP + Hexadecenoyl-CoA (n-C16:1CoA) + Diphosphate | cytosol | - | WP_019620075.1 or WP_019620588.1 | -
Fatty acid  CoA ligase  octadecenoate | ATP + CoA + Octadecenoate (n-C18:1) → AMP + Octadecenoyl-CoA (n-C18:1CoA) + Diphosphate | cytosol | - | WP_019620075.1 or WP_019620588.1 | -

Genes: WP_019620075.1, WP_019620588.1